16S rRNA modification in Thermoplasma acidophilum DSM 1728

Genome GCF_000195915.1 (Thermoplasmatota); 5 of 16 orthologous groups present.

- RsmA, 16S rRNA A1518 and A1519 N6-dimethyltransferase RsmA/KsgA/DIM1 (COG0030; EC 2.1.1.182): TA_RS06705 (WP_010901706.1, 239 aa)
  adenosine(1518)/adenosine(1519) in 16S rRNA + 4 S-adenosyl-L-methionine = N(6)-dimethyladenosine(1518)/N(6)-dimethyladenosine(1519) in 16S rRNA + 4 S-adenosyl-L-homocysteine + 4 H(+)
- Nop10, rRNA maturation protein Nop10 (COG2260): TA_RS08025 (WP_010901609.1, 62 aa)
- Tsr3, rRNA processing protein Tsr3, pseudoU aminocarboxypropyltransferase (COG2042; EC 2.5.1.-): TA_RS00125 (WP_010900451.1, 163 aa)
- GAR1, rRNA processing protein Gar1 (COG3277): TA_RS04855 (WP_241761806.1, 51 aa)
- RlmE, 16S rRNA U1369 methylase RlmE/FtsJ (COG0293): TA_RS07065 (WP_010901772.1, 205 aa)
Not found in this genome: RsmB (COG0144), RsmC (COG2813), RsmD (COG0742), RsmE (COG1385), RsmG (COG0357), RmsH (COG0275), RsmI (COG0313), RimM (COG0806), RsuA (COG1187), IMP4 (COG2136), YbeY (COG0319)
